Hippo signaling regulation
Sus scrofa pathway, WikiPathways WP4540
This pathway was inferred from Homo sapiens pathway WP4540.gpml (WP4540_r142010) with a 100.0% conversion rate.
Classified as: disease pathway; Hippo signaling pathway; signaling pathway; malignant mesothelioma

Hippo signaling and the activation of YAP1/TAZ transcription is regulated by many other pathways (green labels) and factors. For example, the activation of SMAD and Beta catenin/TCF/LEF via TGF-beta signaling and WNT signaling pathways, respectively, enhanced the transcription of YAP1/TAZ target genes. This enhanced activity induces more aggressive  phenotypes of malignant mesothelioma cells such as cell proliferation, invasion, and epithelial–mesenchymal transition (EMT).
This pathway was created based on figure 2 from Sekido et al. Phosphorylation sites were added based on information from PhosphoSitePlus, www.phosphosite.org.

How the pathway is wired (the order is not curated; it follows the arrows of the diagram):
1. (FGFR2, KDR, INSR, FGFR3, IGF1R, KIT, FGFR1, EPHA2, EGFR, CSF1R, FGFR4, FLT1, FLT4, NGFR, MET, PDGFRA, PDGFRB, TEK, FLT3, NTRK1, NTRK2) leads to [PI3K/Akt signaling]
2. [PI3K/Akt signaling] inhibits NF2 {P at Ser518}
3. NF2 {P at Ser518} leads to STK3:MST1 {P at Thr183} complex
4. NF2 {P at Ser518} inhibits MTOR
5. STK3:MST1 {P at Thr183} complex leads to LATS2 {P at Thr1041}:LATS1 {P at Thr1079} complex
6. LATS2 {P at Thr1041}:LATS1 {P at Thr1079} complex inhibits WWTR1 {P at Ser89}:YAP1 {P at Ser127, P at Tyr407, P at Thr83} complex
7. WWTR1 {P at Ser89}:YAP1 {P at Ser127, P at Tyr407, P at Thr83} complex leads to WWTR1 {P at Ser89}:YAP1 {P at Ser127, P at Thr83, P at Tyr407} complex
8. MTOR leads to [PI3K/Akt signaling]
9. (CDH1, CDH10, CDH11, CDH12, CDH13, CDH15, CDH16, CDH17, CDH18, CDH19, CDH2, CDH20, CDH22, CDH24, CDH3, CDH4, CDH5, CDH6, CDH7, CDH8, CDH9) leads to NF2 {P at Ser518}
10. GNAI2:GNAI3 complex leads to (CDC42, RHOA, RAC1) (dashed line)
11. (CDC42, RHOA, RAC1) leads to F-actin
12. F-actin inhibits LATS2 {P at Thr1041}:LATS1 {P at Thr1079} complex
13. GNA11:GNAQ complex leads to PLCB1:PLCB2:PLCB3:PLCB4 complex
14. PLCB1:PLCB2:PLCB3:PLCB4 complex leads to PRKCA:PRKCB:PRKCD:PRKCE:PRKCG:PRKCH:PRKCI:PRKCQ:PRKCZ:PRKD3 complex (dashed line)
15. PRKCA:PRKCB:PRKCD:PRKCE:PRKCG:PRKCH:PRKCI:PRKCQ:PRKCZ:PRKD3 complex leads to (CDC42, RHOA, RAC1) (dashed line)
16. GNAL:GNAS complex leads to PRKACA:PRKACB:PRKACG:PRKAR1A:PRKAR1B:PRKAR2A:PRKAR2B complex (dashed line)
17. PRKACA:PRKACB:PRKACG:PRKAR1A:PRKAR1B:PRKAR2A:PRKAR2B complex inhibits (CDC42, RHOA, RAC1) (dashed line)
18. PRKAA1:PRKAA2:PRKAB1:PRKAB2:PRKAG1:PRKAG2:PRKAG3 complex inhibits WWTR1 {P at Ser89}:YAP1 {P at Ser127, P at Tyr407, P at Thr83} complex
19. [Mevalonate pathway] leads to (CDC42, RHOA, RAC1)
20. [TGF-beta signaling] leads to SMAD3:SMAD2 complex
21. [WNT signaling] leads to LEF1:TCF7L1:TCF7L2:TCF7:CTNNB1 complex

Also drawn, without a connecting line: (TEAD1, TEAD2, TEAD3, TEAD4)

Members (98): PRKAA1, PRKAA2, PRKAB1, PRKAB2, PRKAG1, PRKAG2, PRKAG3, CDH1, CDH10, CDH11, CDH12, CDH13, CDH15, CDH16, CDH17, CDH18, CDH19, CDH2, CDH20, CDH22, CDH24, CDH3, CDH4, CDH5, CDH6, CDH7, CDH8, CDH9, GNA11, GNAI2, GNAI3, GNAL, GNAQ, GNAS, PRKACA, PRKACB, PRKACG, PRKAR1A, PRKAR1B, PRKAR2A, PRKAR2B, PRKCA, PRKCB, PRKCD, PRKCE, PRKCG, PRKCH, PRKCI, PRKCQ, PRKCZ, PRKD3, PLCB1, PLCB2, PLCB3, PLCB4, SMAD3, CDC42, SMAD2, MTOR, LATS2, STK3, LATS1, NF2, MST1, TEAD1, TEAD2, TEAD3, TEAD4, FGFR2, KDR, INSR, FGFR3, IGF1R, KIT, FGFR1, EPHA2, EGFR, CSF1R, FGFR4, FLT1, FLT4, NGFR, MET, PDGFRA, PDGFRB, TEK, FLT3, NTRK1, NTRK2, RHOA, RAC1, LEF1, TCF7L1, TCF7L2, TCF7, CTNNB1, WWTR1, YAP1

Linked pathways: Mevalonate pathway; Energy stress; G protein signaling; TGF-beta signaling; PI3K/Akt signaling; WNT signaling
Diagram labels: Cadherin; RTK; AMPK; Rho GTPases; Nucleus
References:
- Sekido Y (2018) Targeting the Hippo Pathway Is a New Potential Therapeutic Modality for Malignant Mesothelioma. Cancers (Basel). PMID 29565815